Organism: Comamonas testosteroni. Proteins placed by automatic annotation (unreviewed entries).

Sub-pathway: acetoacetate and fumarate from L-phenylalanine
Step 1 of 6: phenylalanine 4-monooxygenase (EC 1.14.16.1). Genes: DZC30_05920 (A0A373FPI3), phhA (NCTC10698_04710, A0A8B4SBQ7)
  (6R)-L-erythro-5,6,7,8-tetrahydrobiopterin + L-phenylalanine + O2 = (4aS,6R)-4a-hydroxy-L-erythro-5,6,7,8-tetrahydrobiopterin + L-tyrosine [RHEA:20273]

Not placed at a step:
Other members. Genes: fahA (DZC30_13395, A0A373FL53), NCTC10698_04226 (A0A8B4S8I8)

Pathway: L-phenylalanine degradation (amino-acid degradation) in Comamonas testosteroni.
